Campylobacter concisus CCONP18I1

Carbohydrate-active enzymes of this genome, by CAZy family (locus or protein name [GenBank protein]).
Taxonomy ID: 199
Lineage: cellular organisms; Bacteria; Pseudomonadati; Campylobacterota; Epsilonproteobacteria; Campylobacterales; Campylobacteraceae; Campylobacter
Glycoside Hydrolases (GH) in 5 proteins; GlycosylTransferases (GT) in 29 proteins; Polysaccharide Lyases (PL) in 1 proteins; Carbohydrate Esterases (CE) in 1 proteins; Carbohydrate-Binding Modules (CBM) in 1 proteins

GH3 (1): MTT22_04290 [YDA71003.1]
GH23 (1): MTT22_03010 [YDA70770.1]
GH23+CBM50+CBM50 (1): MTT22_06660 [YDA69661.1]
GHnc (2): MTT22_06655 [YDA69660.1]; MTT22_04860 (MltG) [YDA69332.1]
GT2 (5): MTT22_00215 [YDA70249.1]; MTT22_02455 [YDA70662.1]; MTT22_00230 [YDA70252.1]; MTT22_02385 [YDA70649.1]; MTT22_08125 [YDA69942.1]
GT4 (9): MTT22_02335 [YDA70639.1]; MTT22_00210 [YDA70248.1]; MTT22_02460 [YDA70663.1]; MTT22_00225 [YDA70251.1]; MTT22_02350 [YDA70642.1]; MTT22_02465 [YDA70664.1]; MTT22_02470 [YDA70665.1]; MTT22_02360 [YDA70644.1]; MTT22_02480 (PglA) [YDA70667.1]
GT9 (4): MTT22_02330 (WaaF) [YDA70638.1]; MTT22_02380 (RfaQ) [YDA70648.1]; MTT22_02395 (WaaC) [YDA70651.1]; MTT22_02355 [YDA70643.1]
GT19 (1): MTT22_02560 (LpxB) [YDA70682.1]
GT25 (1): MTT22_02450 [YDA70661.1]
GT28 (1): MTT22_04625 (MurG) [YDA71066.1]
GT30 (1): MTT22_05695 (WaaA) [YDA69477.1]
GT51 (2): MTT22_04565 (PbpC) [YDA71054.1]; MTT22_06100 [YDA69555.1]
GT66 (1): MTT22_02475 [YDA70666.1]
GT119 (2): MTT22_07245 [YDA69774.1]; MTT22_04620 [YDA71065.1]
GTnc (2): MTT22_08590 (PseG) [YDA70032.1]; MTT22_02340 [YDA70640.1]
PL1 (1): MTT22_01205 [YDA70425.1]
CE11 (1): MTT22_07445 (LpxC) [YDA69811.1]